TCA cycle in Sinorhizobium fredii NGR234
Subsystem of EMBL GEMs Sinorhizobium fredii NGR234, a genome-scale metabolic model of Sinorhizobium fredii NGR234. It holds 3 reactions and 4 genes.
The model file names no subsystems; reactions are grouped by the subsystem or pathway that their identifiers have in BiGG, VMH, KEGG or MetaCyc, so a group may be only a fragment of its pathway.

1. Pyruvate carboxylase (PC), EC 6.4.1.1
   ATP + Bicarbonate + Pyruvate => ADP + H+ + Oxaloacetate + Phosphate  (cytosol)
   Genes: YP_002827769.1

2. Pyruvate dehydrogenase (dihydrolipoamide dehydrogenase) reversible (PDHcr), EC 1.8.1.4
   NAD+ + Dihydrolipoamide => H+ + NADH + Lipoamide  (cytosol)
   Genes: YP_002825822.1 or YP_002827610.1

3. Oxoglutarate dehydrogenase (lipoamide) (AKGDa), EC 1.2.4.2
   2-Oxoglutarate + H+ + Lipoamide <=> CO2 + S Succinyldihydrolipoamide  (cytosol)
   Genes: YP_002827615.1